One subsystem of EMBL GEMs Isobaculum melis DSM 13760, a genome-scale metabolic model of Isobaculum melis DSM 13760: 11 reactions and 8 genes.
The model file names no subsystems; reactions are grouped by the subsystem or pathway that their identifiers have in BiGG, VMH, KEGG or MetaCyc, so a group may be only a fragment of its pathway.

1. Acetylornithine deacetylase, EC 3.5.1.14, 3.5.1.16
   N2-Acetyl-L-ornithine + H2O -> Acetate + L Ornithine  (cytosol)
   Genes: WP_092652418.1

2. N6 acetyl LL 2 6 diaminoheptanedioate amidohydrolase
   H2O + N6 Acetyl LL 2 6 diaminopimelate <-> LL-2,6-Diaminoheptanedioate + Acetate  (cytosol)
   Genes: WP_092650872.1

3. Ornithine carbamoyltransferase, EC 2.1.3.3
   Carbamoyl phosphate + L Ornithine <-> L-Citrulline + H+ + Phosphate  (cytosol)
   Genes: WP_092649187.1

4. Tetrahydrodipicolinate acetyltransferase, EC 2.3.1.-, 2.3.1.89
   Acetyl-CoA + H2O + 2,3,4,5-Tetrahydrodipicolinate -> CoA + N Acetyl L 2 amino 6 oxopimelate  (cytosol)
   Genes: WP_092650870.1

5. Acetyl L L diaminopimelate aminotransferase
   L-Glutamate + N Acetyl L 2 amino 6 oxopimelate -> 2-Oxoglutarate + N6 Acetyl LL 2 6 diaminopimelate  (cytosol)
   Genes: WP_092652629.1

6. Imidazolonepropionase, EC 3.5.2, 3.5.2.7
   H2O + 4-Imidazolone-5-propanoate -> N-Formimidoyl-L-glutamate  (cytosol)
   Genes: WP_092654056.1

7. 5 deoxyribos 5 ylhomocysteinase, EC 4.4.1.21
   H2O + S-Ribosyl-L-homocysteine -> L-Homocysteine + D-Ribose  (cytosol)

8. L methionine R oxide reductase  trdrd
   Reduced thioredoxin + L methionine R oxide -> H2O + L-Methionine + Oxidized thioredoxin  (cytosol)
   Genes: WP_092650750.1

9. L methionine R oxide  H2O2
   Hydrogen peroxide + L-Methionine -> H2O + L methionine R oxide  (cytosol)
   Genes: WP_092650750.1

10. L methionine S oxide reductase  H2O2
   Hydrogen peroxide + L-Methionine -> H2O + L Methionine S oxide  (cytosol)
   Genes: WP_092654250.1

11. L methionine S oxide reductase  trdrd, EC 1.8.4.13, 1.8.4.14
   Reduced thioredoxin + L Methionine S oxide -> H2O + L-Methionine + Oxidized thioredoxin  (cytosol)
   Genes: WP_092654250.1

Genes: WP_092652418.1, WP_092650872.1, WP_092650870.1, WP_092652629.1, WP_092654056.1, WP_092650750.1, WP_092654250.1, WP_092649187.1

Subsystem: Amino acids and related molecules